A KEGG organism pathway
Organism: Mycoplasma phocoenae (Prokaryotes > Bacteria > Mycoplasmatota > Mycoplasma)
Derived from the reference map by orthology, which does not show that the pathway is active here.
Only part of this genome's gene assignments is listed here.

Reactions:
  sn-Glycerol 3-phosphate => 1-Acyl-sn-glycerol 3-phosphate. Acyl phosphate + sn-Glycerol 3-phosphate <=> 1-Acyl-sn-glycerol 3-phosphate + Orthophosphate (R12241, EC 2.3.1.275). Catalysed by acyl phosphate:glycerol-3-phosphate acyltransferase: plsY (HGG69_01340).
  CDP-diacylglycerol => Phosphatidylglycerophosphate. CDP-diacylglycerol + sn-Glycerol 3-phosphate <=> CMP + Phosphatidylglycerophosphate (R01801, EC 2.7.8.5). Catalysed by CDP-diacylglycerol---glycerol-3-phosphate 3-phosphatidyltransferase: pgsA (HGG69_02195).
  Phosphatidylglycerol => Cardiolipin. 2 Phosphatidylglycerol <=> Cardiolipin + Glycerol (R07390, EC 2.7.8.-). Catalysed by cardiolipin synthase A/B: HGG69_00735.

This pathway is Glycerophospholipid metabolism - Mycoplasma phocoenae.
KEGG pathway mphe00564
Class: Metabolism > Lipid metabolism
